Glucosinolate biosynthesis in Podospora anserina (strain S / ATCC MYA-4624 / DSM 980 / FGSC 10383)
Subsystem of Path2Models BMID000000141072, a genome-scale metabolic model of Podospora anserina (strain S / ATCC MYA-4624 / DSM 980 / FGSC 10383). It holds 3 reactions and 3 genes.
The model assigns no subsystems; reactions are grouped by the KEGG pathway of their KEGG reaction, so a group may be only a fragment of its pathway. Arrows are two-way because the pipeline did not curate directions.

reaction | equation | compartment | EC | gene rule | PMID
MNXR32586_i: L-Valine:2-oxoglutarate aminotransferase | 3-methyl-2-oxobutanoate + L-glutamate <=> L-valine zwitterion + 2-oxoglutarate | intracellular | 2.6.1.42, 2.6.1.6 | PODANS_1_5690 or PODANS_4_8600 or PODANS_2_9970 | -
MNXR31743_i: L-Isoleucine:2-oxoglutarate aminotransferase | 2-oxoglutarate + L-isoleucine zwitterion <=> (S)-3-methyl-2-oxovalerate + L-glutamate | intracellular | 2.6.1.42, 2.6.1.67 | PODANS_1_5690 or PODANS_4_8600 or PODANS_2_9970 | -
MNXR31792_i: L-Leucine:2-oxoglutarate aminotransferase | 4-methyl-2-oxopentanoate + L-glutamate <=> L-leucine zwitterion + 2-oxoglutarate | intracellular | 2.6.1.42, 2.6.1.6, 2.6.1.67 | PODANS_1_5690 or PODANS_4_8600 or PODANS_2_9970 | -